Exopolysaccharide biosynthesis - Dendrobium catenatum
KEGG pathway dct00543
Organism: Dendrobium catenatum (Eukaryotes > Plants > Monocots > Orchid family)
Genes are placed on KEGG's reference pathway by orthology. The organism may not use every step.
Class: Metabolism > Glycan biosynthesis and metabolism

## Genes
  110110894: probable serine acetyltransferase 1 [K00640; EC 2.3.1.30]
  110104691: probable serine acetyltransferase 4 [K00640; EC 2.3.1.30]
  110100406: probable serine acetyltransferase 2 [K00640; EC 2.3.1.30]
  110097718: probable serine acetyltransferase 2 isoform X1 [K00640; EC 2.3.1.30]
